# DNA replication - Xanthomonas graminis
KEGG pathway xgm03030
Organism: Xanthomonas graminis (Prokaryotes > Bacteria > other Gammaproteobacteria > Xanthomonas)
Genes are placed on KEGG's reference pathway by orthology. The organism may not use every step.
Only part of this genome's gene assignments is listed here.
Class: Genetic Information Processing > Replication and repair

Genes:
- ligA (KFS84_08850): DNA ligase (NAD+) [K01972; EC 6.5.1.2]
- dnaG (KFS84_03370): DNA primase [K02316; EC 2.7.7.101]
- polA (KFS84_00330): DNA polymerase I [K02335; EC 2.7.7.7]
- dnaE (KFS84_08250): DNA polymerase III subunit alpha [K02337; EC 2.7.7.7]
- dnaN (KFS84_00010): DNA polymerase III subunit beta [K02338; EC 2.7.7.7]
- dnaQ (KFS84_05530): DNA polymerase III subunit epsilon [K02342; EC 2.7.7.7]
- dnaX (KFS84_05725): DNA polymerase III subunit gamma/tau [K02343; EC 2.7.7.7]
- rnhA (KFS84_05525): ribonuclease HI [K03469; EC 3.1.26.4]
